Heme synthesis in Gardnerella vaginalis JCP7672
Subsystem of AGORA2 Gardnerella vaginalis JCP7672, a genome-scale metabolic model of Gardnerella vaginalis JCP7672, version 2.01. It holds 5 reactions and 1 gene.
Reactions are grouped by the subsystem they have in other AGORA2 strains.

1. Coproporphyrinogen Oxidase (O2 Required) (CPPPGO), EC 1.3.3.3
   Coproporphyrinogen III + 2 H+ + O2 -> 2 CO2 + 2 H2O + Protoporphyrinogen IX  (cytoplasm)
   Genes: HMPREF1575_RS03550

2. glutamate-1-semialdehyde aminotransferase (G1SAT), EC 5.4.3.8
   L-Glutamate 1-semialdehyde <-> 5-Amino-4-oxopentanoate  (cytoplasm)

3. Porphobilinogen Synthase (PPBNGS), EC 4.2.1.24
   2 5-Amino-4-oxopentanoate -> 2 H2O + H+ + Porphobilinogen  (cytoplasm)

4. Hydroxymethylbilane Synthase (HMBS), EC 2.5.1.61, 4.3.1.8
   H2O + 4 Porphobilinogen -> Hydroxymethylbilane + 4 Ammonium  (cytoplasm)

5. Uroporphyrinogen-Iii Synthase (UPP3S), EC 4.2.1.75
   Hydroxymethylbilane -> H2O + Uroporphyrinogen III  (cytoplasm)